Pathway: Riboflavin metabolism - Deinococcus maricopensis
KEGG pathway dmr00740
Organism: Deinococcus maricopensis (Prokaryotes > Bacteria > Deinococcota > Deinococcus)
Genes are placed on KEGG's reference pathway by orthology. The organism may not use every step.
Class: Metabolism > Metabolism of cofactors and vitamins

Riboflavin biosynthesis, plants and bacteria, GTP => riboflavin/FMN/FAD (module M00125, partly present):
1) GTP => 2,5-Diamino-6-(5-phospho-D-ribosylamino)pyrimidin-4(3H)-one. GTP + 4 H2O <=> Formate + 2,5-Diamino-6-(5-phospho-D-ribosylamino)pyrimidin-4(3H)-one + 2 Orthophosphate (R00425, EC 3.5.4.25). Catalysed by 3,4-dihydroxy 2-butanone 4-phosphate synthase / GTP cyclohydrolase II: Deima_2737.
2) 2,5-Diamino-6-(5-phospho-D-ribosylamino)pyrimidin-4(3H)-one => 5-Amino-6-(5'-phosphoribosylamino)uracil. 2,5-Diamino-6-(5-phospho-D-ribosylamino)pyrimidin-4(3H)-one + H2O <=> 5-Amino-6-(5'-phosphoribosylamino)uracil + Ammonia (R03459, EC 3.5.4.26). Catalysed by diaminohydroxyphosphoribosylaminopyrimidine deaminase / 5-amino-6-(5-phosphoribosylamino)uracil reductase: Deima_2739.
3) 5-Amino-6-(5'-phosphoribosylamino)uracil => 5-Amino-6-(5'-phospho-D-ribitylamino)uracil. 5-Amino-6-(5'-phospho-D-ribitylamino)uracil + NADP+ <=> 5-Amino-6-(5'-phosphoribosylamino)uracil + NADPH + H+ (R03458, EC 1.1.1.193). Catalysed by diaminohydroxyphosphoribosylaminopyrimidine deaminase / 5-amino-6-(5-phosphoribosylamino)uracil reductase: Deima_2739.
4) 5-Amino-6-(5'-phospho-D-ribitylamino)uracil => 5-Amino-6-(1-D-ribitylamino)uracil. Reaction R07280. No gene is listed for this step.
5) New starting compound: D-Ribulose 5-phosphate => L-3,4-Dihydroxybutan-2-one 4-phosphate. D-Ribulose 5-phosphate <=> L-3,4-Dihydroxybutan-2-one 4-phosphate + Formate (R07281, EC 4.1.99.12). Catalysed by 3,4-dihydroxy 2-butanone 4-phosphate synthase / GTP cyclohydrolase II: Deima_2737.
6) 5-Amino-6-(1-D-ribitylamino)uracil + L-3,4-Dihydroxybutan-2-one 4-phosphate => 6,7-Dimethyl-8-(D-ribityl)lumazine. 5-Amino-6-(1-D-ribitylamino)uracil + L-3,4-Dihydroxybutan-2-one 4-phosphate <=> 6,7-Dimethyl-8-(D-ribityl)lumazine + 2 H2O + Orthophosphate (R04457, EC 2.5.1.78). Catalysed by 6,7-dimethyl-8-ribityllumazine synthase: Deima_2736.
7) 6,7-Dimethyl-8-(D-ribityl)lumazine => Riboflavin. 2 6,7-Dimethyl-8-(D-ribityl)lumazine <=> Riboflavin + 5-Amino-6-(1-D-ribitylamino)uracil (R00066, EC 2.5.1.9). Catalysed by riboflavin synthase: Deima_2738.
8) Riboflavin => FMN. ATP + Riboflavin <=> ADP + FMN (R00549, EC 2.7.1.26). Catalysed by riboflavin kinase / FMN adenylyltransferase: Deima_1641.
9) FMN => FAD. ATP + FMN <=> Diphosphate + FAD (R00161, EC 2.7.7.2). Catalysed by riboflavin kinase / FMN adenylyltransferase: Deima_1641.

Further reactions:
- Dimethylallyl phosphate + Reduced FMN => Prenylated FMNH2. Dimethylallyl phosphate + Reduced FMN <=> Prenylated FMNH2 + Orthophosphate (R11225, EC 2.5.1.129). Catalysed by flavin prenyltransferase: Deima_1050.
- Dimethylallyl diphosphate => Dimethylallyl phosphate. Dimethylallyl diphosphate + H2O <=> Dimethylallyl phosphate + Orthophosphate (R12896, EC 3.6.1.-). Catalysed by ADP-ribose diphosphatase: Deima_1642, Deima_3088.
